Pathway: Valine, leucine and isoleucine biosynthesis - Neorhizobium sp. SOG26
KEGG pathway neo00290
Organism: Neorhizobium sp. SOG26 (Prokaryotes > Bacteria > Alphaproteobacteria > Neorhizobium)
Genes are placed on KEGG's reference pathway by orthology. The organism may not use every step.
Class: Metabolism > Amino acid metabolism

Valine/isoleucine biosynthesis, pyruvate => valine / 2-oxobutanoate => isoleucine (module M00019, complete in this genome):
1) Pyruvate => (S)-2-Acetolactate. (S)-2-Acetolactate + CO2 <=> 2 Pyruvate (R00226, EC 2.2.1.6). Catalysed by acetolactate synthase I/II/III large subunit: CYG48_07445, CYG48_08545, CYG48_18240, CYG48_20175, CYG48_20540, CYG48_21845; acetolactate synthase I/III small subunit: CYG48_07440.
2) (S)-2-Acetolactate <=> 3-Hydroxy-3-methyl-2-oxobutanoic acid (R05071, EC 1.1.1.86). Catalysed by ketol-acid reductoisomerase: CYG48_06450.
3) 3-Hydroxy-3-methyl-2-oxobutanoic acid <=> (R)-2,3-Dihydroxy-3-methylbutanoate. (R)-2,3-Dihydroxy-3-methylbutanoate + NADP+ <=> 3-Hydroxy-3-methyl-2-oxobutanoic acid + NADPH + H+ (R04440, EC 1.1.1.86). Catalysed by ketol-acid reductoisomerase: CYG48_06450.
- Alternative to steps 2-3: (S)-2-Acetolactate => (R)-2,3-Dihydroxy-3-methylbutanoate. (R)-2,3-Dihydroxy-3-methylbutanoate + NADP+ <=> (S)-2-Acetolactate + NADPH + H+ (R04439, EC 1.1.1.86). Catalysed by ketol-acid reductoisomerase: CYG48_06450.
4) (R)-2,3-Dihydroxy-3-methylbutanoate => 3-Methyl-2-oxobutanoic acid. (R)-2,3-Dihydroxy-3-methylbutanoate <=> 3-Methyl-2-oxobutanoic acid + H2O (R04441, EC 4.2.1.9). Catalysed by dihydroxy-acid dehydratase: CYG48_05420.
5) 3-Methyl-2-oxobutanoic acid => L-Valine. L-Valine + 2-Oxoglutarate <=> 3-Methyl-2-oxobutanoic acid + L-Glutamate (R01214, EC 2.6.1.42). Catalysed by branched-chain amino acid aminotransferase: CYG48_02710.
6) New starting compound: 2-Oxobutanoate => (S)-2-Aceto-2-hydroxybutanoate. Pyruvate + 2-Oxobutanoate <=> (S)-2-Aceto-2-hydroxybutanoate + CO2 (R08648, EC 2.2.1.6). Catalysed by acetolactate synthase I/II/III large subunit: CYG48_07445, CYG48_08545, CYG48_18240, CYG48_20175, CYG48_20540, CYG48_21845; acetolactate synthase I/III small subunit: CYG48_07440.
7) (S)-2-Aceto-2-hydroxybutanoate <=> (R)-3-Hydroxy-3-methyl-2-oxopentanoate (R05069, EC 1.1.1.86). Catalysed by ketol-acid reductoisomerase: CYG48_06450.
8) (R)-3-Hydroxy-3-methyl-2-oxopentanoate <=> (R)-2,3-Dihydroxy-3-methylpentanoate. (R)-2,3-Dihydroxy-3-methylpentanoate + NADP+ <=> (R)-3-Hydroxy-3-methyl-2-oxopentanoate + NADPH + H+ (R05068, EC 1.1.1.86). Catalysed by ketol-acid reductoisomerase: CYG48_06450.
9) (R)-2,3-Dihydroxy-3-methylpentanoate => (S)-3-Methyl-2-oxopentanoic acid. (R)-2,3-Dihydroxy-3-methylpentanoate <=> (S)-3-Methyl-2-oxopentanoic acid + H2O (R05070, EC 4.2.1.9). Catalysed by dihydroxy-acid dehydratase: CYG48_05420.
10) (S)-3-Methyl-2-oxopentanoic acid => L-Isoleucine. L-Isoleucine + 2-Oxoglutarate <=> (S)-3-Methyl-2-oxopentanoic acid + L-Glutamate (R02199, EC 2.6.1.42). Catalysed by branched-chain amino acid aminotransferase: CYG48_02710.

Leucine biosynthesis, 2-oxoisovalerate => 2-oxoisocaproate (module M00432, complete in this genome):
1) 3-Methyl-2-oxobutanoic acid + Acetyl-CoA => alpha-Isopropylmalate. alpha-Isopropylmalate + CoA <=> Acetyl-CoA + 3-Methyl-2-oxobutanoic acid + H2O (R01213, EC 2.3.3.13). Catalysed by 2-isopropylmalate synthase: CYG48_03640, leuA (CYG48_09470).
2) alpha-Isopropylmalate <=> (2R,3S)-3-Isopropylmalate. alpha-Isopropylmalate <=> 2-Isopropylmaleate + H2O (R03968, EC 4.2.1.33). Catalysed by 3-isopropylmalate/(R)-2-methylmalate dehydratase large subunit: leuC (CYG48_13985), leuC (CYG48_16635); 3-isopropylmalate/(R)-2-methylmalate dehydratase small subunit: leuD (CYG48_14870), leuD (CYG48_16630). Then: (2R,3S)-3-Isopropylmalate <=> 2-Isopropylmaleate + H2O (R04001, EC 4.2.1.33). Catalysed by 3-isopropylmalate/(R)-2-methylmalate dehydratase large subunit: leuC; 3-isopropylmalate/(R)-2-methylmalate dehydratase small subunit: leuD.
3) (2R,3S)-3-Isopropylmalate => 4-Methyl-2-oxopentanoate. (2R,3S)-3-Isopropylmalate + NAD+ <=> (2S)-2-Isopropyl-3-oxosuccinate + NADH + H+ (R04426, EC 1.1.1.85). Catalysed by 3-isopropylmalate dehydrogenase: leuB (CYG48_14880). Then: 4-Methyl-2-oxopentanoate + CO2 <=> (2S)-2-Isopropyl-3-oxosuccinate (R01652). Non-enzymatic.

Isoleucine biosynthesis, pyruvate => 2-oxobutanoate (module M00535, partly present):
1) Pyruvate => (R)-2-Methylmalate. Reaction R07399. No gene is listed for this step.
2) (R)-2-Methylmalate => 2-Methylmaleate. (R)-2-Methylmalate <=> 2-Methylmaleate + H2O (R03896, EC 4.2.1.35). Catalysed by 3-isopropylmalate/(R)-2-methylmalate dehydratase large subunit: leuC; 3-isopropylmalate/(R)-2-methylmalate dehydratase small subunit: leuD.
3) 2-Methylmaleate => D-erythro-3-Methylmalate. 2-Methylmaleate + H2O <=> D-erythro-3-Methylmalate (R03898, EC 4.2.1.35). Catalysed by 3-isopropylmalate/(R)-2-methylmalate dehydratase large subunit: leuC; 3-isopropylmalate/(R)-2-methylmalate dehydratase small subunit: leuD.
4) D-erythro-3-Methylmalate => 2-Oxobutanoate. 2-Oxobutanoate + CO2 + NADH + H+ <=> D-erythro-3-Methylmalate + NAD+ (R00994, EC 1.1.1.85). Catalysed by 3-isopropylmalate dehydrogenase: leuB.

Further reactions:
- L-Threonine => 2-Oxobutanoate. L-Threonine <=> 2-Oxobutanoate + Ammonia (R00996, EC 4.3.1.19). Catalysed by threonine dehydratase: CYG48_05610, CYG48_09610, CYG48_14235, CYG48_16515, eutB (CYG48_20850).
- L-Leucine <=> 4-Methyl-2-oxopentanoate. L-Leucine + 2-Oxoglutarate <=> 4-Methyl-2-oxopentanoate + L-Glutamate (R01090, EC 2.6.1.42). Catalysed by branched-chain amino acid aminotransferase: CYG48_02710.

Compounds on the reference map, across all species:
Pyruvate; Acetyl-CoA; 2-Oxobutanoate; L-Leucine; 3-Methyl-2-oxobutanoic acid; L-Valine; L-Threonine; 4-Methyl-2-oxopentanoate; L-Isoleucine; (S)-3-Methyl-2-oxopentanoic acid; 2-Methylmaleate; alpha-Isopropylmalate; (R)-2-Methylmalate; 2-Isopropylmaleate; 3-Hydroxy-3-methyl-2-oxobutanoic acid; (2S)-2-Isopropyl-3-oxosuccinate; (R)-2,3-Dihydroxy-3-methylbutanoate; (2R,3S)-3-Isopropylmalate; (S)-2-Aceto-2-hydroxybutanoate; (R)-2,3-Dihydroxy-3-methylpentanoate; (S)-2-Acetolactate; D-erythro-3-Methylmalate; (R)-3-Hydroxy-3-methyl-2-oxopentanoate

Modules complete in this genome:
- Valine/isoleucine biosynthesis, pyruvate => valine / 2-oxobutanoate => isoleucine (M00019)
- Isoleucine biosynthesis, threonine => 2-oxobutanoate => isoleucine (M00570)
- Leucine biosynthesis, 2-oxoisovalerate => 2-oxoisocaproate (M00432)

Related pathways:
- Glycine, serine and threonine metabolism; Valine, leucine and isoleucine degradation; Pyruvate metabolism
